UDP-N-acetyl-alpha-D-glucosamine biosynthesis in Viridibacillus arvi

Class: Nucleotide-sugar biosynthesis. Proteins placed by automatic annotation (unreviewed entries).

Sub-pathway: UDP-N-acetyl-alpha-D-glucosamine from N-acetyl-alpha-D-glucosamine 1-phosphate
Step 1 of 1: UDP-N-acetylglucosamine diphosphorylase (EC 2.7.7.23); glucosamine-1-phosphate N-acetyltransferase (EC 2.3.1.157). Genes: glmU (AMD00_17610, A0A0M0LAU7)
  N-acetyl-alpha-D-glucosamine 1-phosphate + UTP + H(+) = UDP-N-acetyl-alpha-D-glucosamine + diphosphate [RHEA:13509]
  alpha-D-glucosamine 1-phosphate + acetyl-CoA = N-acetyl-alpha-D-glucosamine 1-phosphate + CoA + H(+) [RHEA:13725]
